Tetrahydrofolate interconversion in Aspergillus transmontanensis

Class: One-carbon metabolism. Proteins placed by automatic annotation (unreviewed entries).

Member: glycine hydroxymethyltransferase (EC 2.1.2.1). Genes: BDV41DRAFT_552367 (A0A5N6VID6), BDV41DRAFT_577764 (A0A5N6VVU6)
  (6R)-5,10-methylene-5,6,7,8-tetrahydrofolate + glycine + H2O = (6S)-5,6,7,8-tetrahydrofolate + L-serine [RHEA:15481]
Member: formate--tetrahydrofolate ligase (EC 6.3.4.3). Genes: BDV41DRAFT_581110 (A0A5N6VJP1)
  (6S)-5,6,7,8-tetrahydrofolate + formate + ATP = (6R)-10-formyltetrahydrofolate + ADP + phosphate [RHEA:20221]
Other members. Genes: BDV41DRAFT_568605 (A0A5N6VHU6), BDV41DRAFT_547934 (A0A5N6VM80)
